Carbohydrate-active enzymes of one genome, by CAZy family (locus or protein name [GenBank protein]).
Glycoside Hydrolases (GH) in 30 proteins; GlycosylTransferases (GT) in 23 proteins; Polysaccharide Lyases (PL) in 1 proteins; Carbohydrate Esterases (CE) in 1 proteins; Carbohydrate-Binding Modules (CBM) in 3 proteins

GH1
  ACOTJ8_04865 [XQS43903.1]
  ACOTJ8_00510 [XQS44845.1]
  ACOTJ8_04985 [XQS43926.1]
  ACOTJ8_04430 [XQS45555.1]
GH2
  ACOTJ8_04525 [XQS45573.1]
GH13
  ACOTJ8_01865 (GtfA) [XQS45083.1]
  ACOTJ8_03455 [XQS45371.1]
  ACOTJ8_06930 (GtfA) [XQS44295.1]
  ACOTJ8_03465 [XQS45373.1]
  ACOTJ8_04450 [XQS45558.1]
  ACOTJ8_07935 [XQS44475.1]
GH25
  ACOTJ8_08285 [XQS44542.1]
GH32
  ACOTJ8_06310 [XQS44180.1]
GH65
  ACOTJ8_03440 [XQS45368.1]
  ACOTJ8_07770 [XQS44448.1]
  ACOTJ8_03905 [XQS45455.1]
GH66
  ACOTJ8_05905 [XQS44102.1]
GH70
  ACOTJ8_05915 [XQS44104.1]
  ACOTJ8_07120 [XQS44331.1]
  ACOTJ8_06755 [XQS45656.1]
  ACOTJ8_07690 [XQS44433.1]
  ACOTJ8_00545 [XQS44851.1]
  ACOTJ8_07115 [XQS44330.1]
GH73
  ACOTJ8_01310 [XQS44979.1]
  ACOTJ8_03415 [XQS45363.1]
  ACOTJ8_02490 [XQS45195.1]
GHnc
  ACOTJ8_05400 [XQS44003.1]
  ACOTJ8_05940 [XQS44109.1]
  ACOTJ8_02045 [XQS45117.1]
GT1
  ACOTJ8_06720 (PssD) (fragment) [XQS45655.1]
  ACOTJ8_06715 (fragment) [XQS44256.1]
GT2
  ACOTJ8_04775 [XQS43886.1]
  ACOTJ8_06395 [XQS45650.1]
  ACOTJ8_06405 [XQS44198.1]
  ACOTJ8_04780 [XQS43887.1]
  ACOTJ8_07100 [XQS44327.1]
  ACOTJ8_06710 [XQS44255.1]
  ACOTJ8_07355 [XQS44375.1]
  ACOTJ8_06700 [XQS44253.1]
  ACOTJ8_07340 [XQS44372.1]
GT4
  ACOTJ8_09340 [XQS44720.1]
  ACOTJ8_08970 [XQS44652.1]
  ACOTJ8_01980 [XQS45104.1]
  ACOTJ8_01985 [XQS45105.1]
GT8
  ACOTJ8_01195 [XQS44957.1]
GT28
  ACOTJ8_02760 (MurG) [XQS45244.1]
GT51
  ACOTJ8_03115 [XQS45308.1]
  ACOTJ8_05200 [XQS43966.1]
GT111
  ACOTJ8_06420 [XQS44201.1]
GT113
  ACOTJ8_01800 [XQS45070.1]
GT119
  ACOTJ8_02555 [XQS45206.1]
  ACOTJ8_00955 [XQS44921.1]
PL1
  ACOTJ8_04850 [XQS43901.1]
CE9
  ACOTJ8_07650 (NagA) [XQS44427.1]
CBM50+CBM50
  ACOTJ8_01110 [XQS44941.1]
  ACOTJ8_01120 [XQS44943.1]
CBM50+GHnc
  ACOTJ8_09010 [XQS44659.1]

This is Leuconostoc citreum DMLC23.